One subsystem of EMBL GEMs Verrucomicrobium spinosum DSM 4136 JCM 18804, a genome-scale metabolic model of Verrucomicrobium spinosum DSM 4136 JCM 18804: 16 reactions and 16 genes.
The model file names no subsystems; reactions are grouped by the subsystem or pathway that their identifiers have in BiGG, VMH, KEGG or MetaCyc, so a group may be only a fragment of its pathway.

1. Calcium transport via ABC system, EC 3.6.3.8
   ATP [cytosol] + H2O [cytosol] + Calcium [extracellular space] => ADP [cytosol] + Calcium [cytosol] + H+ [cytosol] + Phosphate [cytosol]
   Genes: WP_009965304.1

2. Glycerol-3-phosphate dehydrogenase (ubiquinone-8)
   Glycerol 3-phosphate + Ubiquinone-8 => Dihydroxyacetone phosphate + Ubiquinol-8  (cytosol)
   Genes: WP_009959844.1

3. Glycerol-3-phosphate dehydrogenase (menaquinone-8)
   Glycerol 3-phosphate + Menaquinone 8 => Dihydroxyacetone phosphate + Menaquinol 8  (cytosol)
   Genes: WP_009959844.1

4. Glucose dehydrogenase (ubiquinone-8 as acceptor)
   Ubiquinone-8 [cytosol] + D-Glucose [extracellular space] + H2O [extracellular space] => Ubiquinol-8 [cytosol] + D-Gluconate [extracellular space] + H+ [extracellular space]
   Genes: WP_009962828.1

5. Glucose dehydrogenase (ubiquinone-8 as acceptor) (periplasm)
   Ubiquinone-8 [cytosol] + D-Glucose [periplasm] + H2O [periplasm] => Ubiquinol-8 [cytosol] + D-Gluconate [periplasm] + H+ [periplasm]
   Genes: WP_009962828.1 or WP_009965167.1 or WP_081452682.1

6. L-Lactate dehydrogenase (ubiquinone), EC 1.1.2.3
   L-Lactate + Ubiquinone-8 => Pyruvate + Ubiquinol-8  (cytosol)
   Genes: WP_086010744.1

7. L-Lactate dehydrogenase (menaquinone), EC 1.1.2.3
   L-Lactate + Menaquinone 8 => Menaquinol 8 + Pyruvate  (cytosol)
   Genes: WP_086010744.1

8. NADH dehydrogenase (menaquinone-8 & 0 protons)
   H+ + Menaquinone 8 + NADH => Menaquinol 8 + NAD+  (cytosol)
   Genes: WP_009958256.1 or WP_009958711.1

9. NADH dehydrogenase (ubiquinone-8 )
   H+ + NADH + Ubiquinone-8 => NAD+ + Ubiquinol-8  (cytosol)
   Genes: WP_009958256.1

10. NADPH Quinone Reductase (Menaquinone-8)
   H+ + Menaquinone 8 + NADPH => Menaquinol 8 + NADP+  (cytosol)
   Genes: WP_009958711.1

11. NAD transhydrogenase, EC 1.6.1.3
   NAD+ + NADPH => NADH + NADP+  (cytosol)
   Genes: WP_009965660.1

12. QRr
   H+ + NADPH + Ubiquinone => NADP+ + Ubiquinol  (cytosol)
   Genes: WP_009960716.1

13. Thioredoxin reductase (NADPH), EC 1.8.1.9
   H+ + NADPH + Oxidized thioredoxin => NADP+ + Reduced thioredoxin  (cytosol)
   Genes: WP_009961574.1 or WP_009963181.1 or WP_044133666.1 or (WP_009958134.1 and WP_044133666.1) or (WP_009960007.1 and WP_044133666.1) or (WP_009965857.1 and WP_044133666.1)

14. Glycerol-3-phosphate dehydrogenase (demethylmenaquinone-8), EC 1.1.99.5
   2-Demethylmenaquinone 8 + Glycerol 3-phosphate => 2-Demethylmenaquinol 8 + Dihydroxyacetone phosphate  (cytosol)
   Genes: WP_009959844.1

15. Trimethylamine N-oxide reductase (demethylmenaquinol 8)
   2-Demethylmenaquinol 8 [cytosol] + H+ [extracellular space] + Trimethylamine N-oxide [extracellular space] => 2-Demethylmenaquinone 8 [cytosol] + H2O [extracellular space] + Trimethylamine [extracellular space]

16. NADH dehydrogenase (demethylmenaquinone-8 & 0 protons)
   2-Demethylmenaquinone 8 + H+ + NADH => 2-Demethylmenaquinol 8 + NAD+  (cytosol)
   Genes: WP_009958256.1

Genes: WP_009965304.1, WP_009959844.1, WP_009962828.1, WP_009965167.1, WP_081452682.1, WP_086010744.1, WP_009958256.1, WP_009958711.1, WP_009965660.1, WP_009960716.1, WP_009961574.1, WP_009963181.1, WP_044133666.1, WP_009958134.1, WP_009960007.1, WP_009965857.1

Subsystem: Oxidative Phosphorylation